Organism: Desulfobacter postgatei 2ac9. Proteins placed by automatic annotation (unreviewed entries).

Member: apolipoprotein N-acyltransferase (EC 2.3.1.269). Genes: lnt (DespoDRAFT_00061, I5AXZ7)
  N-terminal S-1,2-diacyl-sn-glyceryl-L-cysteinyl-[lipoprotein] + a glycerophospholipid = N-acyl-S-1,2-diacyl-sn-glyceryl-L-cysteinyl-[lipoprotein] + a 2-acyl-sn-glycero-3-phospholipid + H(+) [RHEA:48228]

Pathway: lipoprotein biosynthesis (N-acyl transfer) (protein modification) in Desulfobacter postgatei 2ac9.
